Biotin biosynthesis in Mycolicibacterium psychrotolerans

Class: Cofactor biosynthesis. Proteins placed by automatic annotation (unreviewed entries).

Sub-pathway: 7,8-diaminononanoate from 8-amino-7-oxononanoate (SAM route)
Step 1 of 1: adenosylmethionine--8-amino-7-oxononanoate transaminase (EC 2.6.1.62). Genes: bioA (MPSYJ_39050, A0A7I7MDR6)
  (8S)-8-amino-7-oxononanoate + S-adenosyl-L-methionine = S-adenosyl-4-methylsulfanyl-2-oxobutanoate + (7R,8S)-7,8-diammoniononanoate [RHEA:16861]

Sub-pathway: biotin from 7,8-diaminononanoate
Step 1 of 2: dethiobiotin synthase (EC 6.3.3.3). Genes: bioD (MPSYJ_39030, A0A7I7MEY6)
  (7R,8S)-7,8-diammoniononanoate + CO2 + ATP = (4R,5S)-dethiobiotin + ADP + phosphate + 3 H(+) [RHEA:15805]
Step 2 of 2: biotin synthase (EC 2.8.1.6). Genes: bioB (MPSYJ_38990, A0A7I7MDU3)
  (4R,5S)-dethiobiotin + (sulfur carrier)-SH + 2 reduced [2Fe-2S]-[ferredoxin] + 2 S-adenosyl-L-methionine = (sulfur carrier)-H + biotin + 2 5'-deoxyadenosine + 2 L-methionine + 2 oxidized [2Fe-2S]-[ferredoxin] [RHEA:22060]
